Organism: Zea mays
Source: MapMan bin assignment (PLAZA 5.0)

Phosphomannose isomerase (6):
- Zm00001eb335020
- LOC100272600 (uncharacterized LOC100272600)
- Zm00001eb230120
- Zm00001eb335030
- Zm00001eb167360
- Zm00001eb266540

Phosphomannomutase (1):
LOC100272867

GDP-D-mannose pyrophosphorylase (3):
LOC103651012, LOC100274471, LOC100274383

GDP-D-mannose-epimerase (2):
- LOC100280325 (uncharacterized LOC100280325)
- LOC100192102 (GDP-mannose 3,5-epimerase 1)

Phosphorylase (2):
LOC100272546, LOC100283852

Phosphatase (1):
- LOC100283131 (inositol monophosphatase 3)

Dehydrogenase (1):
LOC732776

Dehydrogenase (1):
LOC100381436

MapMan bin: Redox homeostasis > ascorbate-based redox regulation > ascorbate metabolism > L-galactose biosynthesis pathway
Identifier: 10.5.6.1
Parent bin: Redox homeostasis > ascorbate-based redox regulation > ascorbate metabolism
Child terms with annotated genes: Redox homeostasis > ascorbate-based redox regulation > ascorbate metabolism > L-galactose biosynthesis pathway > phosphomannose isomerase (PMI) (6); Redox homeostasis > ascorbate-based redox regulation > ascorbate metabolism > L-galactose biosynthesis pathway > phosphomannomutase (PMM) (1); Redox homeostasis > ascorbate-based redox regulation > ascorbate metabolism > L-galactose biosynthesis pathway > GDP-D-mannose pyrophosphorylase (VTC1) (3); Redox homeostasis > ascorbate-based redox regulation > ascorbate metabolism > L-galactose biosynthesis pathway > GDP-D-mannose-epimerase (GME) (2); Redox homeostasis > ascorbate-based redox regulation > ascorbate metabolism > L-galactose biosynthesis pathway > GDP-L-galactose phosphorylase (VTC2/5) (2); Redox homeostasis > ascorbate-based redox regulation > ascorbate metabolism > L-galactose biosynthesis pathway > L-galactose-1-phosphate phosphatase (VTC4) (1); Redox homeostasis > ascorbate-based redox regulation > ascorbate metabolism > L-galactose biosynthesis pathway > L-galactose dehydrogenase (GalDH) (1); Redox homeostasis > ascorbate-based redox regulation > ascorbate metabolism > L-galactose biosynthesis pathway > L-galactono-1,4-lactone dehydrogenase (GLDH) (1)
